Isopentenyl diphosphate biosynthesis via DXP pathway in Rhizobium lentis

Class: Isoprenoid biosynthesis. Proteins placed by automatic annotation (unreviewed entries).

Sub-pathway: isopentenyl diphosphate from 1-deoxy-D-xylulose 5-phosphate
Step 1 of 6: 1-deoxy-D-xylulose-5-phosphate reductoisomerase (EC 1.1.1.267). Genes: dxr (GGI59_003821, A0A7W8XFZ4)
  2-C-methyl-D-erythritol 4-phosphate + NADP(+) = 1-deoxy-D-xylulose 5-phosphate + NADPH + H(+) [RHEA:13717]
Step 3 of 6: 4-(cytidine 5'-diphospho)-2-C-methyl-D-erythritol kinase (EC 2.7.1.148). Genes: ispE (GGI59_004650, A0A7W8XHJ5)
  4-CDP-2-C-methyl-D-erythritol + ATP = 4-CDP-2-C-methyl-D-erythritol 2-phosphate + ADP + H(+) [RHEA:18437]
Step 4 of 6: 2-C-methyl-D-erythritol 2,4-cyclodiphosphate synthase (EC 4.6.1.12); 2-C-methyl-D-erythritol 4-phosphate cytidylyltransferase (EC 2.7.7.60). Genes: ispDF (GGI59_002504, A0A7W8UMR9)
  4-CDP-2-C-methyl-D-erythritol 2-phosphate = 2-C-methyl-D-erythritol 2,4-cyclic diphosphate + CMP [RHEA:23864]
  2-C-methyl-D-erythritol 4-phosphate + CTP + H(+) = 4-CDP-2-C-methyl-D-erythritol + diphosphate [RHEA:13429]
Step 5 of 6: (E)-4-hydroxy-3-methylbut-2-enyl-diphosphate synthase (flavodoxin) (EC 1.17.7.3). Genes: ispG (GGI59_003631, A0A7W8UPS5)
  (2E)-4-hydroxy-3-methylbut-2-enyl diphosphate + oxidized [flavodoxin] + H2O + 2 H(+) = 2-C-methyl-D-erythritol 2,4-cyclic diphosphate + reduced [flavodoxin] [RHEA:43604]
Step 6 of 6: 4-hydroxy-3-methylbut-2-enyl diphosphate reductase (EC 1.17.7.4). Genes: ispH (GGI59_004561, A0A7W8XHD7)
  dimethylallyl diphosphate + 2 oxidized [2Fe-2S]-[ferredoxin] + H2O = (2E)-4-hydroxy-3-methylbut-2-enyl diphosphate + 2 reduced [2Fe-2S]-[ferredoxin] + 2 H(+) [RHEA:24825]
  isopentenyl diphosphate + 2 oxidized [2Fe-2S]-[ferredoxin] + H2O = (2E)-4-hydroxy-3-methylbut-2-enyl diphosphate + 2 reduced [2Fe-2S]-[ferredoxin] + 2 H(+) [RHEA:24488]
